Organism: Gouania willdenowi. Proteins placed by automatic annotation (unreviewed entries).

Sub-pathway: S-adenosylmethioninamine from S-adenosyl-L-methionine
Step 1 of 1: adenosylmethionine decarboxylase (EC 4.1.1.50). Genes: amd1 (A0A8C5DJX3), LOC114459440 (A0A8C5DNL4)
  S-adenosyl-L-methionine + H(+) = S-adenosyl 3-(methylsulfanyl)propylamine + CO2 [RHEA:15981]

Pathway: S-adenosylmethioninamine biosynthesis (amine and polyamine biosynthesis) in Gouania willdenowi.
